Glycine biosynthesis in Martinezella multihospitum

Class: Amino-acid biosynthesis. Proteins placed by automatic annotation (unreviewed entries).

Sub-pathway: glycine from L-serine
Step 1 of 1: glycine hydroxymethyltransferase (EC 2.1.2.1). Genes: glyA (GA0061103_3199, A0A1C3V476)
  (6R)-5,10-methylene-5,6,7,8-tetrahydrofolate + glycine + H2O = (6S)-5,6,7,8-tetrahydrofolate + L-serine [RHEA:15481]
